A KEGG organism pathway
Organism: Chloroflexus aggregans (Prokaryotes > Bacteria > Chloroflexota > Chloroflexus)
Genes are placed on KEGG's reference pathway by orthology. The organism may not use every step.

Genes:
Cagg_2707: DNA-directed RNA polymerase subunit beta [K03043; EC 2.7.7.6]
Cagg_2706: DNA-directed RNA polymerase subunit beta' [K03046; EC 2.7.7.6]

Name of this pathway: RNA polymerase - Chloroflexus aggregans
KEGG pathway cag03020
Class: Genetic Information Processing > Transcription
